1-deoxy-D-xylulose 5-phosphate biosynthesis in Parvularcula mediterranea

Class: Metabolic intermediate biosynthesis. Proteins placed by automatic annotation (unreviewed entries).

Sub-pathway: 1-deoxy-D-xylulose 5-phosphate from D-glyceraldehyde 3-phosphate and pyruvate
Step 1 of 1: 1-deoxy-D-xylulose-5-phosphate synthase (EC 2.2.1.7). Genes: dxs (HK107_05145, A0A7Y3RKF9), dxs (HK107_08625, A0A7Y3RLN7)
  D-glyceraldehyde 3-phosphate + pyruvate + H(+) = 1-deoxy-D-xylulose 5-phosphate + CO2 [RHEA:12605]
